Predicted complex ADGRA2-ADGRA3-RAET1E-RYK and others
Organism: Homo sapiens
Complex Portal accession: CPX-14053

Components:
RYK (Inactive tyrosine-protein kinase RYK, UniProt P34925)
ADGRA3 (Adhesion G protein-coupled receptor A3, UniProt Q8IWK6)
RAET1E (Retinoic acid early transcript 1E, UniProt Q8TD07)
SECTM1 (Secreted and transmembrane protein 1, UniProt Q8WVN6)
ADGRA2 (Adhesion G protein-coupled receptor A2, UniProt Q96PE1)
ULBP2 (UL16-binding protein 2, UniProt Q9BZM5)

hu.MAP: huMAP3_02282.1
Evidence: machine learning method evidence used in automatic assertion (ECO:0008004)